GMP biosynthesis in Mycolicibacterium frederiksbergense

Class: Purine metabolism. Proteins placed by automatic annotation (unreviewed entries).

Sub-pathway: GMP from XMP (L-Gln route)
Step 1 of 1: GMP synthase (glutamine-hydrolyzing) (EC 6.3.5.2). Genes: guaA (EXE63_08520, A0A6H0S0N4)
  XMP + L-glutamine + ATP + H2O = GMP + L-glutamate + AMP + diphosphate + 2 H(+) [RHEA:11680]
